Protein translocation > mitochondrion > outer mitochondrion membrane TOM translocation system > regulatory component Tom7
Marchantia polymorpha, MapMan bin assignment (MapMan store resource 538)

Identifier: 23.2.1.7
Parent bin: Protein translocation > mitochondrion > outer mitochondrion membrane TOM translocation system

Genes assigned to this bin (1):
- mapoly0024s0138
